Biosynthesis of various other secondary metabolites - Streptomyces longhuiensis
KEGG pathway slon00997
Organism: Streptomyces longhuiensis (Prokaryotes > Bacteria > Actinomycetota > Streptomyces)
Genes are placed on KEGG's reference pathway by orthology. The organism may not use every step.
Class: Metabolism > Biosynthesis of other secondary metabolites

## Grixazone biosynthesis, aspartate 4-semialdehyde => grixazone B (module M00905, partly present)
Step 1: L-Aspartate 4-semialdehyde => 2-Amino-4,5-dihydroxy-6-oxo-7-(phosphooxy)heptanoate. 2-Amino-4,5-dihydroxy-6-oxo-7-(phosphooxy)heptanoate <=> Glycerone phosphate + L-Aspartate 4-semialdehyde (R10673, EC 4.1.2.56). Catalysed by 2-amino-4,5-dihydroxy-6-oxo-7-(phosphooxy)heptanoate synthase: LGI35_32540.
Step 2: 2-Amino-4,5-dihydroxy-6-oxo-7-(phosphooxy)heptanoate => 3-Amino-4-hydroxybenzoate. 2-Amino-4,5-dihydroxy-6-oxo-7-(phosphooxy)heptanoate <=> 3-Amino-4-hydroxybenzoate + Orthophosphate + 2 H2O (R10469, EC 4.1.99.20). Catalysed by 3-amino-4-hydroxybenzoic acid synthase: LGI35_32535.
Step 3: 3-Amino-4-hydroxybenzoate => Grixazone B. Reaction R10720. No gene is listed for this step.

## Further reactions
Dimethylallyl diphosphate + Isopentenyl diphosphate <=> Diphosphate + Geranyl diphosphate (R01658, EC 2.5.1.1). Catalysed by geranylgeranyl diphosphate synthase, type I: LGI35_29020, LGI35_35505.
Geranyl diphosphate + Isopentenyl diphosphate <=> Diphosphate + trans,trans-Farnesyl diphosphate (R02003, EC 2.5.1.10). Catalysed by geranylgeranyl diphosphate synthase, type I: LGI35_29020, LGI35_35505.
trans,trans-Farnesyl diphosphate + Isopentenyl diphosphate <=> Diphosphate + Geranylgeranyl diphosphate (R02061, EC 2.5.1.29). Catalysed by geranylgeranyl diphosphate synthase, type I: LGI35_29020, LGI35_35505.
